Pathway: Phosphotransferase system (PTS) - Ignavibacterium album
KEGG pathway ial02060
Organism: Ignavibacterium album (Prokaryotes > Bacteria > Ignavibacteriota > Ignavibacterium)
The steps and any description are KEGG's general ones. This genome's genes are matched to them by orthology.
Class: Environmental Information Processing > Membrane transport

[Interactions and regulation (reference wiring, genes placed by orthology)]
  ptsI activates IALB_1731 [ptsH] by phosphorylation.
  IALB_1731 [ptsH] activates ptsN by phosphorylation.
  Nitrogen is linked to IALB_0181 [ptsN] (relation type not given).

[Genes]
  ptsI (IALB_1730): Phosphotransferase system enzyme I [K08483; EC 2.7.3.9]
  IALB_1731: Phosphocarrier protein [K02784]
  ptsN (IALB_0872): Ntr-type phosphotransferase system IIA domain protein [K02768; EC 2.7.1.202]
  IALB_0181: Phosphotransferase system protein [K02806; EC 2.7.1.-]
